MapMan bin: RNA processing > messenger ribonucleoparticle (mRNP) export > TREX-2 mRNP trafficking complex > scaffold component GANP/SAC3
Species: Triticum turgidum
Database: MapMan bin assignment (PLAZA 5.0)
Identifier: 16.10.2.1
Parent bin: RNA processing > messenger ribonucleoparticle (mRNP) export > TREX-2 mRNP trafficking complex

Genes assigned to this bin (8):
TRITD1Bv1G163720, TRITD1Bv1G150740, TRITD4Av1G133290, TRITD2Bv1G053710, TRITD1Av1G177760, TRITD3Av1G215430, TRITD2Av1G039850, TRITD3Bv1G200760
